Tyrosine, Tryptophan, and Phenylalanine Metabolism in Desulfurella acetivorans A63
Subsystem of EMBL GEMs Desulfurella acetivorans A63, a genome-scale metabolic model of Desulfurella acetivorans A63. It holds 23 reactions and 28 genes.
The model file names no subsystems; reactions are grouped by the subsystem or pathway that their identifiers have in BiGG, VMH, KEGG or MetaCyc, so a group may be only a fragment of its pathway.

reaction | equation | compartment | EC | gene rule | PMID
3-deoxy-D-arabino-heptulosonate 7-phosphate synthetase | D-Erythrose 4-phosphate + H2O + Phosphoenolpyruvate → 2-Dehydro-3-deoxy-D-arabino-heptonate 7-phosphate + Phosphate | cytosol | 2.5.1.54 | WP_025392306.1 | -
3-dehydroquinate synthase | 2-Dehydro-3-deoxy-D-arabino-heptonate 7-phosphate → 3-Dehydroquinate + Phosphate | cytosol | 4.2.3.4 | WP_025391184.1 or WP_025392551.1 | -
3-dehydroquinate dehydratase, irreversible | 3-Dehydroquinate → 3-Dehydroshikimate + H2O | cytosol | 4.2.1.10 | WP_025392110.1 or WP_025392581.1 | -
Shikimate dehydrogenase | 3-Dehydroshikimate + H+ + NADPH ⇌ NADP+ + Shikimate | cytosol | 1.1.1.282 | WP_025392460.1 | -
Shikimate kinase | ATP + Shikimate → ADP + H+ + Shikimate 5-phosphate | cytosol | 2.7.1.71 | WP_025392551.1 | -
3-phosphoshikimate 1-carboxyvinyltransferase | Phosphoenolpyruvate + Shikimate 5-phosphate ⇌ 5-O-(1-Carboxyvinyl)-3-phosphoshikimate + Phosphate | cytosol | 2.5.1.19 | WP_038572179.1 | -
Chorismate synthase | 5-O-(1-Carboxyvinyl)-3-phosphoshikimate → Chorismate + Phosphate | cytosol | 4.2.3.5 | WP_025392550.1 | -
Anthranilate synthase | Chorismate + L-Glutamine → Anthranilate + L-Glutamate + H+ + Pyruvate | cytosol | 4.1.3.27 | WP_025391926.1 or WP_025392603.1 or (WP_025392602.1 and WP_025392603.1) | -
Anthranilate phosphoribosyltransferase | Anthranilate + 5-Phospho-alpha-D-ribose 1-diphosphate → Diphosphate + N-(5-Phospho-D-ribosyl)anthranilate | cytosol | 2.4.2.18 | WP_025391926.1 or WP_025392601.1 or WP_025392603.1 | -
Phosphoribosylanthranilate isomerase (irreversible) | N-(5-Phospho-D-ribosyl)anthranilate → 1-(2-Carboxyphenylamino)-1-deoxy-D-ribulose 5-phosphate | cytosol | 5.3.1.24 | WP_025392599.1 or WP_025392600.1 | -
Indole-3-glycerol-phosphate synthase | 1-(2-Carboxyphenylamino)-1-deoxy-D-ribulose 5-phosphate + H+ → C'-(3-Indolyl)-glycerol 3-phosphate + CO2 + H2O | cytosol | 4.1.1.48 | WP_025391721.1 or WP_025392600.1 | -
Tryptophan synthase (indoleglycerol phosphate) | C'-(3-Indolyl)-glycerol 3-phosphate + L-Serine → Glyceraldehyde 3-phosphate + H2O + L-Tryptophan | cytosol | 4.2.1.20 | WP_025391542.1 and WP_025392597.1 and WP_025392598.1 | -
Tryptophan synthase (indoleglycerol phosphate) | C'-(3-Indolyl)-glycerol 3-phosphate → Glyceraldehyde 3-phosphate + Indole | cytosol | 4.2.1.20 | WP_025392597.1 | -
Tryptophan synthase (indole) | Indole + L-Serine → H2O + L-Tryptophan | cytosol | 4.2.1.20 | WP_025391542.1 or WP_025392598.1 | -
Phenylalanine transaminase | 2-Oxoglutarate + L-Phenylalanine ⇌ L-Glutamate + Phenylpyruvate | cytosol | 2.6.1.9 | WP_025391587.1 or WP_025392256.1 or WP_025392509.1 or WP_025392770.1 | -
Tyrosine transaminase | 2-Oxoglutarate + L-Tyrosine ⇌ 3-(4-Hydroxyphenyl)pyruvate + L-Glutamate | cytosol | 2.6.1.1, 2.6.1.5, 2.6.1.57 | WP_025391587.1 or WP_025392256.1 or WP_025392509.1 or WP_025392770.1 | -
Indolepyruvate ferredoxin oxidoreductase (hydroxyphenylpyvurate) | 3-(4-Hydroxyphenyl)pyruvate + CoA + Ferredoxin (oxidized form 4:2) ⇌ CO2 + H+ + 4 Hydroxyphenylacetyl CoA C29H42N7O18P3S + Ferredoxin (reduced form 4:2) | cytosol | - | (WP_025391332.1 and WP_025391333.1) or (WP_025392725.1 and WP_025392726.1) | -
Indolepyruvate ferredoxin oxidoreductase (phenylpyvurate) | CoA + Phenylpyruvate + Ferredoxin (oxidized form 4:2) ⇌ CO2 + H+ + Phenylacetyl-CoA + Ferredoxin (reduced form 4:2) | cytosol | - | (WP_025391332.1 and WP_025391333.1) or (WP_025392725.1 and WP_025392726.1) | -
Indolepyruvate ferredoxin oxidoreductase | CoA + Indolepyruvate + Ferredoxin (oxidized form 4:2) ⇌ CO2 + H+ + Ferredoxin (reduced form 4:2) + S-2-(indol-3-yl)acetyl-CoA | cytosol | - | (WP_025391332.1 and WP_025391333.1) or (WP_025392725.1 and WP_025392726.1) | -
Chorismate mutase | Chorismate → Prephenate | cytosol | 5.4.99.5 | WP_038572368.1 | -
Prephenate dehydrogenase | NAD+ + Prephenate → 3-(4-Hydroxyphenyl)pyruvate + CO2 + NADH | cytosol | 1.3.1.12 | WP_025391586.1 | -
Prephenate dehydratase | H+ + Prephenate → CO2 + H2O + Phenylpyruvate | cytosol | 4.2.1.91 | WP_038572368.1 | -
Indole 3 pyruvate decarboxylase | H+ + Indolepyruvate ⇌ CO2 + Indole 3 acetaldehyde | cytosol | 4.1.1.74 | - | -

Genes: WP_025391926.1, WP_025392601.1, WP_025392603.1, WP_025392602.1, WP_038572368.1, WP_025392550.1, WP_025392306.1, WP_025391184.1, WP_025392551.1, WP_025392110.1, WP_025392581.1, WP_025391721.1, WP_025392600.1, WP_025391332.1, WP_025391333.1, WP_025392725.1, WP_025392726.1, WP_025391587.1, WP_025392256.1, WP_025392509.1, WP_025392770.1, WP_025391586.1, WP_025392599.1, WP_038572179.1, WP_025392460.1, WP_025391542.1, WP_025392597.1, WP_025392598.1